Oxidoreductases: acting on paired donors, with incorporation or reduction of molecular oxygen. The oxygen incorporated need not be derived from O2 (EC 1.14) in the metabolic network seed_Seed272947_1 of Rickettsia prowazekii (strain Madrid E)

- 2-Octaprenyl-3-methyl-6-methoxy-1,4-benzoquinone ,NADPH2:oxygen oxidoreductase (rxn04139): NADPH + 2-methoxy-5-methyl-6-all-trans-octaprenyl-1,4-benzoquinone + O2 => 3-demethylubiquinol-8 + NADP(+) + H2O [cytoplasm]. Genes: peg.183. EC 1.14.13.-
- L-Phenylalanine,tetrahydrobiopterin:oxygen oxidoreductase (4-hydroxylating) (rxn01315): (6R)-L-erythro-5,6,7,8-tetrahydrobiopterin + O2 + L-phenylalanine => L-tyrosine + (6R)-L-erythro-6,7-dihydrobiopterin + H2O [cytoplasm]. EC 1.14.16.1
- R04987 (rxn03394): 2-all-trans-octaprenylphenol + NADPH + H(+) + O2 => 3-(all-trans-octaprenyl)benzene-1,2-diol + NADP(+) + H2O [cytoplasm]. Genes: peg.643. EC 1.14.13.240
